# Fatty acid biosynthesis - Pseudohongiella spirulinae
KEGG pathway pspi00061
Organism: Pseudohongiella spirulinae (Prokaryotes > Bacteria > other Gammaproteobacteria > Pseudohongiella)
Genes are placed on KEGG's reference pathway by orthology. The organism may not use every step.
Class: Metabolism > Lipid metabolism

## Fatty acid biosynthesis, elongation (module M00083, complete in this genome)
Step 1: Acetyl-[acyl-carrier protein] + Malonyl-[acyl-carrier protein] => Acetoacetyl-[acp]. Acetyl-[acyl-carrier protein] + Malonyl-[acyl-carrier protein] <=> Acetoacetyl-[acp] + CO2 + Acyl-carrier protein (R04355, EC 2.3.1.179, 2.3.1.41). Catalysed by 3-oxoacyl-[acyl-carrier-protein] synthase I: PS2015_515; 3-oxoacyl-[acyl-carrier-protein] synthase II: PS2015_1510.
Step 2: Acetoacetyl-[acp] <=> (3R)-3-Hydroxybutanoyl-[acyl-carrier protein]. (3R)-3-Hydroxybutanoyl-[acyl-carrier protein] + NADP+ <=> Acetoacetyl-[acp] + NADPH + H+ (R04533, EC 1.1.1.100). Catalysed by 3-oxoacyl-[acyl-carrier protein] reductase: PS2015_1508, PS2015_2891.
Step 3: (3R)-3-Hydroxybutanoyl-[acyl-carrier protein] <=> But-2-enoyl-[acyl-carrier protein]. (3R)-3-Hydroxybutanoyl-[acyl-carrier protein] <=> But-2-enoyl-[acyl-carrier protein] + H2O (R04428, EC 4.2.1.59). Catalysed by 3-hydroxyacyl-[acyl-carrier protein] dehydratase / trans-2-decenoyl-[acyl-carrier protein] isomerase: PS2015_516; 3-hydroxyacyl-[acyl-carrier-protein] dehydratase: PS2015_1391.
Step 4: But-2-enoyl-[acyl-carrier protein] <=> Butyryl-[acp]. Butyryl-[acp] + NAD+ <=> But-2-enoyl-[acyl-carrier protein] + NADH + H+ (R04429, EC 1.3.1.9). Catalysed by enoyl-[acyl-carrier protein] reductase / trans-2-enoyl-CoA reductase (NAD+): PS2015_2886.
Step 5: Butyryl-[acp] + Malonyl-[acyl-carrier protein] => 3-Oxohexanoyl-[acp]. Butyryl-[acp] + Malonyl-[acyl-carrier protein] <=> 3-Oxohexanoyl-[acp] + CO2 + Acyl-carrier protein (R04952, EC 2.3.1.179, 2.3.1.41). Catalysed by 3-oxoacyl-[acyl-carrier-protein] synthase I: PS2015_515; 3-oxoacyl-[acyl-carrier-protein] synthase II: PS2015_1510.
Step 6: 3-Oxohexanoyl-[acp] <=> (3R)-3-Hydroxyhexanoyl-[acyl-carrier protein]. (3R)-3-Hydroxyhexanoyl-[acyl-carrier protein] + NADP+ <=> 3-Oxohexanoyl-[acp] + NADPH + H+ (R04953, EC 1.1.1.100). Catalysed by 3-oxoacyl-[acyl-carrier protein] reductase: PS2015_1508, PS2015_2891.
Step 7: (3R)-3-Hydroxyhexanoyl-[acyl-carrier protein] <=> trans-Hex-2-enoyl-[acp]. (3R)-3-Hydroxyhexanoyl-[acyl-carrier protein] <=> trans-Hex-2-enoyl-[acp] + H2O (R04954, EC 4.2.1.59). Catalysed by 3-hydroxyacyl-[acyl-carrier protein] dehydratase / trans-2-decenoyl-[acyl-carrier protein] isomerase: PS2015_516; 3-hydroxyacyl-[acyl-carrier-protein] dehydratase: PS2015_1391.
Step 8: trans-Hex-2-enoyl-[acp] <=> Hexanoyl-[acp]. Hexanoyl-[acp] + NAD+ <=> trans-Hex-2-enoyl-[acp] + NADH + H+ (R04955, EC 1.3.1.9). Catalysed by enoyl-[acyl-carrier protein] reductase / trans-2-enoyl-CoA reductase (NAD+): PS2015_2886.
Step 9: Hexanoyl-[acp] + Malonyl-[acyl-carrier protein] => 3-Oxooctanoyl-[acp]. Hexanoyl-[acp] + Malonyl-[acyl-carrier protein] <=> 3-Oxooctanoyl-[acp] + CO2 + Acyl-carrier protein (R04957, EC 2.3.1.179, 2.3.1.41). Catalysed by 3-oxoacyl-[acyl-carrier-protein] synthase I: PS2015_515; 3-oxoacyl-[acyl-carrier-protein] synthase II: PS2015_1510.
Step 10: 3-Oxooctanoyl-[acp] <=> (3R)-3-Hydroxyoctanoyl-[acyl-carrier protein]. (3R)-3-Hydroxyoctanoyl-[acyl-carrier protein] + NADP+ <=> 3-Oxooctanoyl-[acp] + NADPH + H+ (R04536, EC 1.1.1.100). Catalysed by 3-oxoacyl-[acyl-carrier protein] reductase: PS2015_1508, PS2015_2891.
Step 11: (3R)-3-Hydroxyoctanoyl-[acyl-carrier protein] <=> trans-Oct-2-enoyl-[acp]. (3R)-3-Hydroxyoctanoyl-[acyl-carrier protein] <=> trans-Oct-2-enoyl-[acp] + H2O (R04537, EC 4.2.1.59). Catalysed by 3-hydroxyacyl-[acyl-carrier protein] dehydratase / trans-2-decenoyl-[acyl-carrier protein] isomerase: PS2015_516; 3-hydroxyacyl-[acyl-carrier-protein] dehydratase: PS2015_1391.
Step 12: trans-Oct-2-enoyl-[acp] <=> Octanoyl-[acp]. Octanoyl-[acp] + NAD+ <=> trans-Oct-2-enoyl-[acp] + NADH + H+ (R04958, EC 1.3.1.9). Catalysed by enoyl-[acyl-carrier protein] reductase / trans-2-enoyl-CoA reductase (NAD+): PS2015_2886.
Step 13: Octanoyl-[acp] + Malonyl-[acyl-carrier protein] => 3-Oxodecanoyl-[acp]. Octanoyl-[acp] + Malonyl-[acyl-carrier protein] <=> 3-Oxodecanoyl-[acp] + CO2 + Acyl-carrier protein (R04960, EC 2.3.1.179, 2.3.1.41). Catalysed by 3-oxoacyl-[acyl-carrier-protein] synthase I: PS2015_515; 3-oxoacyl-[acyl-carrier-protein] synthase II: PS2015_1510.
Step 14: 3-Oxodecanoyl-[acp] <=> (3R)-3-Hydroxydecanoyl-[acyl-carrier protein]. (3R)-3-Hydroxydecanoyl-[acyl-carrier protein] + NADP+ <=> 3-Oxodecanoyl-[acp] + NADPH (R04534, EC 1.1.1.100). Catalysed by 3-oxoacyl-[acyl-carrier protein] reductase: PS2015_1508, PS2015_2891.
Step 15: (3R)-3-Hydroxydecanoyl-[acyl-carrier protein] <=> trans-Dec-2-enoyl-[acp]. (3R)-3-Hydroxydecanoyl-[acyl-carrier protein] <=> trans-Dec-2-enoyl-[acp] + H2O (R04535, EC 4.2.1.59). Catalysed by 3-hydroxyacyl-[acyl-carrier protein] dehydratase / trans-2-decenoyl-[acyl-carrier protein] isomerase: PS2015_516; 3-hydroxyacyl-[acyl-carrier-protein] dehydratase: PS2015_1391.
Step 16: trans-Dec-2-enoyl-[acp] <=> Decanoyl-[acp]. Decanoyl-[acp] + NAD+ <=> trans-Dec-2-enoyl-[acp] + NADH + H+ (R04961, EC 1.3.1.9). Catalysed by enoyl-[acyl-carrier protein] reductase / trans-2-enoyl-CoA reductase (NAD+): PS2015_2886.
Step 17: Decanoyl-[acp] + Malonyl-[acyl-carrier protein] => 3-Oxododecanoyl-[acp]. Decanoyl-[acp] + Malonyl-[acyl-carrier protein] <=> 3-Oxododecanoyl-[acp] + CO2 + Acyl-carrier protein (R04963, EC 2.3.1.179, 2.3.1.41). Catalysed by 3-oxoacyl-[acyl-carrier-protein] synthase I: PS2015_515; 3-oxoacyl-[acyl-carrier-protein] synthase II: PS2015_1510.
Step 18: 3-Oxododecanoyl-[acp] <=> (3R)-3-Hydroxydodecanoyl-[acyl-carrier protein]. (3R)-3-Hydroxydodecanoyl-[acyl-carrier protein] + NADP+ <=> 3-Oxododecanoyl-[acp] + NADPH + H+ (R04964, EC 1.1.1.100). Catalysed by 3-oxoacyl-[acyl-carrier protein] reductase: PS2015_1508, PS2015_2891.
Step 19: (3R)-3-Hydroxydodecanoyl-[acyl-carrier protein] <=> trans-Dodec-2-enoyl-[acp]. (3R)-3-Hydroxydodecanoyl-[acyl-carrier protein] <=> trans-Dodec-2-enoyl-[acp] + H2O (R04965, EC 4.2.1.59). Catalysed by 3-hydroxyacyl-[acyl-carrier protein] dehydratase / trans-2-decenoyl-[acyl-carrier protein] isomerase: PS2015_516; 3-hydroxyacyl-[acyl-carrier-protein] dehydratase: PS2015_1391.
Step 20: trans-Dodec-2-enoyl-[acp] <=> Dodecanoyl-[acyl-carrier protein]. Dodecanoyl-[acyl-carrier protein] + NAD+ <=> trans-Dodec-2-enoyl-[acp] + NADH + H+ (R04724, EC 1.3.1.9). Catalysed by enoyl-[acyl-carrier protein] reductase / trans-2-enoyl-CoA reductase (NAD+): PS2015_2886.
Step 21: Dodecanoyl-[acyl-carrier protein] + Malonyl-[acyl-carrier protein] => 3-Oxotetradecanoyl-[acp]. Dodecanoyl-[acyl-carrier protein] + Malonyl-[acyl-carrier protein] <=> 3-Oxotetradecanoyl-[acp] + CO2 + Acyl-carrier protein (R04726, EC 2.3.1.179, 2.3.1.41). Catalysed by 3-oxoacyl-[acyl-carrier-protein] synthase I: PS2015_515; 3-oxoacyl-[acyl-carrier-protein] synthase II: PS2015_1510.
Step 22: 3-Oxotetradecanoyl-[acp] <=> (3R)-3-Hydroxytetradecanoyl-[acyl-carrier protein]. (3R)-3-Hydroxytetradecanoyl-[acyl-carrier protein] + NADP+ <=> 3-Oxotetradecanoyl-[acp] + NADPH + H+ (R04566, EC 1.1.1.100). Catalysed by 3-oxoacyl-[acyl-carrier protein] reductase: PS2015_1508, PS2015_2891.
Step 23: (3R)-3-Hydroxytetradecanoyl-[acyl-carrier protein] <=> trans-Tetradec-2-enoyl-[acp]. (3R)-3-Hydroxytetradecanoyl-[acyl-carrier protein] <=> trans-Tetradec-2-enoyl-[acp] + H2O (R04568, EC 4.2.1.59). Catalysed by 3-hydroxyacyl-[acyl-carrier protein] dehydratase / trans-2-decenoyl-[acyl-carrier protein] isomerase: PS2015_516; 3-hydroxyacyl-[acyl-carrier-protein] dehydratase: PS2015_1391.
Step 24: trans-Tetradec-2-enoyl-[acp] <=> Tetradecanoyl-[acp]. Tetradecanoyl-[acp] + NAD+ <=> trans-Tetradec-2-enoyl-[acp] + NADH + H+ (R04966, EC 1.3.1.9). Catalysed by enoyl-[acyl-carrier protein] reductase / trans-2-enoyl-CoA reductase (NAD+): PS2015_2886.
Step 25: Tetradecanoyl-[acp] + Malonyl-[acyl-carrier protein] => 3-Oxohexadecanoyl-[acp]. Tetradecanoyl-[acp] + Malonyl-[acyl-carrier protein] <=> 3-Oxohexadecanoyl-[acp] + CO2 + Acyl-carrier protein (R04968, EC 2.3.1.179, 2.3.1.41). Catalysed by 3-oxoacyl-[acyl-carrier-protein] synthase I: PS2015_515; 3-oxoacyl-[acyl-carrier-protein] synthase II: PS2015_1510.
Step 26: 3-Oxohexadecanoyl-[acp] <=> (3R)-3-Hydroxypalmitoyl-[acyl-carrier protein]. (3R)-3-Hydroxypalmitoyl-[acyl-carrier protein] + NADP+ <=> 3-Oxohexadecanoyl-[acp] + NADPH + H+ (R04543, EC 1.1.1.100). Catalysed by 3-oxoacyl-[acyl-carrier protein] reductase: PS2015_1508, PS2015_2891.
Step 27: (3R)-3-Hydroxypalmitoyl-[acyl-carrier protein] <=> trans-Hexadec-2-enoyl-[acp]. (3R)-3-Hydroxypalmitoyl-[acyl-carrier protein] <=> trans-Hexadec-2-enoyl-[acp] + H2O (R04544, EC 4.2.1.59). Catalysed by 3-hydroxyacyl-[acyl-carrier protein] dehydratase / trans-2-decenoyl-[acyl-carrier protein] isomerase: PS2015_516; 3-hydroxyacyl-[acyl-carrier-protein] dehydratase: PS2015_1391.
Step 28: trans-Hexadec-2-enoyl-[acp] <=> Hexadecanoyl-[acp]. Hexadecanoyl-[acp] + NAD+ <=> trans-Hexadec-2-enoyl-[acp] + NADH + H+ (R04969, EC 1.3.1.9). Catalysed by enoyl-[acyl-carrier protein] reductase / trans-2-enoyl-CoA reductase (NAD+): PS2015_2886.

## Fatty acid biosynthesis, initiation (module M00082, complete in this genome)
Step 1: Acetyl-CoA <=> Malonyl-CoA. ATP + Acetyl-CoA + HCO3- <=> ADP + Orthophosphate + Malonyl-CoA (R00742, EC 6.4.1.2). Catalysed by acetyl-CoA carboxylase, biotin carboxylase subunit: PS2015_511; acetyl-CoA carboxylase carboxyl transferase subunit alpha: PS2015_1396; acetyl-CoA carboxylase carboxyl transferase subunit beta: PS2015_1848; acetyl-CoA carboxylase biotin carboxyl carrier protein: PS2015_512.
Step 2: Malonyl-CoA => Malonyl-[acyl-carrier protein]. Malonyl-CoA + Acyl-carrier protein <=> CoA + Malonyl-[acyl-carrier protein] (R01626, EC 2.3.1.39). Catalysed by [acyl-carrier-protein] S-malonyltransferase: PS2015_1507.
Step 3: From the substrate of step 1: Acetyl-CoA => Acetyl-[acyl-carrier protein]. Reaction R01624. No gene is listed for this step.
Step 4: Acetyl-[acyl-carrier protein] + Malonyl-[acyl-carrier protein] => Acetoacetyl-[acp]. Reaction R04355 (PS2015_515, PS2015_1510), as in step 1 of module M00083.
* Alternative to steps 3-4: Acetyl-CoA + Malonyl-[acyl-carrier protein] => Acetoacetyl-[acp]. Acetyl-CoA + Malonyl-[acyl-carrier protein] <=> Acetoacetyl-[acp] + CoA + CO2 (R10707, EC 2.3.1.180). Catalysed by acetoacetyl-[acyl-carrier protein] synthase: PS2015_2190.

## Further reactions
* Hexadecanoic acid => Palmitoyl-CoA. ATP + Hexadecanoic acid + CoA <=> AMP + Palmitoyl-CoA + Diphosphate (R01280, EC 6.2.1.3). Catalysed by long-chain-fatty-acid---CoA ligase: PS2015_1030, PS2015_1479, PS2015_290, PS2015_379.
* Acyl-[acyl-carrier protein] + Malonyl-[acyl-carrier protein] => 3-Oxoacyl-[acyl-carrier protein]. Acyl-[acyl-carrier protein] + Malonyl-[acyl-carrier protein] <=> 3-Oxoacyl-[acyl-carrier protein] + CO2 + Acyl-carrier protein (R02768, EC 2.3.1.179, 2.3.1.41). Catalysed by 3-oxoacyl-[acyl-carrier-protein] synthase I: PS2015_515; 3-oxoacyl-[acyl-carrier-protein] synthase II: PS2015_1510.
* 3-Oxoacyl-[acyl-carrier protein] <=> (3R)-3-Hydroxyacyl-[acyl-carrier protein]. (3R)-3-Hydroxyacyl-[acyl-carrier protein] + NADP+ <=> 3-Oxoacyl-[acyl-carrier protein] + NADPH + H+ (R02767, EC 1.1.1.100). Catalysed by 3-oxoacyl-[acyl-carrier protein] reductase: PS2015_1508, PS2015_2891.
* (3R)-3-Hydroxyacyl-[acyl-carrier protein] <=> trans-2,3-Dehydroacyl-[acyl-carrier protein]. (3R)-3-Hydroxyacyl-[acyl-carrier protein] <=> trans-2,3-Dehydroacyl-[acyl-carrier protein] + H2O (R10208, EC 4.2.1.59). Catalysed by 3-hydroxyacyl-[acyl-carrier protein] dehydratase / trans-2-decenoyl-[acyl-carrier protein] isomerase: PS2015_516; 3-hydroxyacyl-[acyl-carrier-protein] dehydratase: PS2015_1391.
* trans-2,3-Dehydroacyl-[acyl-carrier protein] <=> Acyl-[acyl-carrier protein]. Acyl-[acyl-carrier protein] + NAD+ <=> trans-2,3-Dehydroacyl-[acyl-carrier protein] + NADH + H+ (R01403, EC 1.3.1.9). Catalysed by enoyl-[acyl-carrier protein] reductase / trans-2-enoyl-CoA reductase (NAD+): PS2015_2886.
* Hexadecanoyl-[acp] + Malonyl-[acyl-carrier protein] => 3-Oxostearoyl-[acp]. Hexadecanoyl-[acp] + Malonyl-[acyl-carrier protein] <=> 3-Oxostearoyl-[acp] + Acyl-carrier protein + CO2 (R07762, EC 2.3.1.179, 2.3.1.41). Catalysed by 3-oxoacyl-[acyl-carrier-protein] synthase I: PS2015_515; 3-oxoacyl-[acyl-carrier-protein] synthase II: PS2015_1510.
* 3-Oxostearoyl-[acp] <=> (3R)-3-Hydroxyoctadecanoyl-[acyl-carrier protein]. 3-Oxostearoyl-[acp] + NADPH + H+ <=> (3R)-3-Hydroxyoctadecanoyl-[acyl-carrier protein] + NADP+ (R07763, EC 1.1.1.100). Catalysed by 3-oxoacyl-[acyl-carrier protein] reductase: PS2015_1508, PS2015_2891.
* (3R)-3-Hydroxyoctadecanoyl-[acyl-carrier protein] <=> (2E)-Octadecenoyl-[acp]. (3R)-3-Hydroxyoctadecanoyl-[acyl-carrier protein] <=> (2E)-Octadecenoyl-[acp] + H2O (R07764, EC 2.3.1.-, 4.2.1.-). Catalysed by 3-hydroxyacyl-[acyl-carrier-protein] dehydratase: PS2015_1391.
* trans-Dec-2-enoyl-[acp] <=> cis-Dec-3-enoyl-[acp] (R07639, EC 5.3.3.14). Catalysed by 3-hydroxyacyl-[acyl-carrier protein] dehydratase / trans-2-decenoyl-[acyl-carrier protein] isomerase: PS2015_516.
* Long-chain fatty acid => Long-chain acyl-CoA. ATP + Long-chain fatty acid + CoA <=> AMP + Diphosphate + Long-chain acyl-CoA (R00390, EC 6.2.1.3). Catalysed by long-chain-fatty-acid---CoA ligase: PS2015_1030, PS2015_1479, PS2015_290, PS2015_379.

## Other genes on the map
* PS2015_1280: Phosphopantetheine-binding protein [K02078]
* PS2015_1509: acyl carrier protein [K02078]
* PS2015_2212: hypothetical protein [K02078]

## Modules complete in this genome
* beta-Oxidation, acyl-CoA synthesis (M00086)
* Fatty acid biosynthesis, initiation (M00082)
* Fatty acid biosynthesis, elongation (M00083)
